Pathway: Glycerophospholipid metabolism - Cucurbita moschata (crookneck pumpkin)
KEGG pathway cmos00564
Organism: Cucurbita moschata (crookneck pumpkin) (Eukaryotes > Plants > Eudicots > Cucumber family)
Derived from the reference map by orthology, which does not show that the pathway is active here.
Class: Metabolism > Lipid metabolism

Phosphatidylethanolamine (PE) biosynthesis, ethanolamine => PE (module M00092, complete in this genome):
1) Ethanolamine => Ethanolamine phosphate. ATP + Ethanolamine <=> ADP + Ethanolamine phosphate (R01468, EC 2.7.1.82). Catalysed by ethanolamine kinase: 111433471, 111436678; choline/ethanolamine kinase: 111433374, 111450030, 111458868.
2) Ethanolamine phosphate => CDP-ethanolamine. CTP + Ethanolamine phosphate <=> Diphosphate + CDP-ethanolamine (R02038, EC 2.7.7.14). Catalysed by ethanolamine-phosphate cytidylyltransferase: 111429649, 111440878, 111442987.
3) CDP-ethanolamine => Phosphatidylethanolamine. CDP-ethanolamine + 1,2-Diacyl-sn-glycerol <=> CMP + Phosphatidylethanolamine (R02057, EC 2.7.8.1). Catalysed by ethanolaminephosphotransferase: 111429633, 111445579, 111458603.

Phosphatidylcholine (PC) biosynthesis, choline => PC (module M00090, partly present):
1) Choline => Choline phosphate. ATP + Choline <=> ADP + Choline phosphate (R01021, EC 2.7.1.32). Catalysed by choline/ethanolamine kinase: 111433374, 111450030, 111458868.
2) Choline phosphate => CDP-choline. CTP + Choline phosphate <=> Diphosphate + CDP-choline (R01890, EC 2.7.7.15). Catalysed by choline-phosphate cytidylyltransferase: 111442868, 111445839.
3) CDP-choline => Phosphatidylcholine. Reaction R01321. No gene is listed for this step.

Phosphatidylethanolamine (PE) biosynthesis, PA => PS => PE (module M00093, partly present):
1) Phosphatidate => CDP-diacylglycerol. CTP + Phosphatidate <=> Diphosphate + CDP-diacylglycerol (R01799, EC 2.7.7.41). Catalysed by phosphatidate cytidylyltransferase: 111433921, 111434215, 111439319, 111453625, 111460415.
2) CDP-diacylglycerol => Phosphatidylserine. Reaction R01800. No gene is listed for this step.
3) Phosphatidylserine => Phosphatidylethanolamine. Phosphatidylserine <=> Phosphatidylethanolamine + CO2 (R02055, EC 4.1.1.65). Catalysed by phosphatidylserine decarboxylase: 111459493, 111463896.

Further reactions:
Phosphatidyl-N-methylethanolamine => Phosphatidyl-N-dimethylethanolamine. S-Adenosyl-L-methionine + Phosphatidyl-N-methylethanolamine <=> S-Adenosyl-L-homocysteine + Phosphatidyl-N-dimethylethanolamine (R03424, EC 2.1.1.71). Catalysed by phosphatidyl-N-methylethanolamine N-methyltransferase: 111452701.
Phosphatidyl-N-dimethylethanolamine => Phosphatidylcholine. S-Adenosyl-L-methionine + Phosphatidyl-N-dimethylethanolamine <=> S-Adenosyl-L-homocysteine + Phosphatidylcholine (R01320, EC 2.1.1.71). Catalysed by phosphatidyl-N-methylethanolamine N-methyltransferase: 111452701.
Phosphatidylcholine => Phosphatidate. Phosphatidylcholine + H2O <=> Phosphatidate + Choline (R01310, EC 3.1.4.4). Catalysed by phospholipase D1/2: 111433653, 111436843, 111444679, 111450778, 111452112, 111452246, 111453284, 111460106, 111460234, 111462349, 111462553, 111464180, 111464312; phospholipase D3/4: 111442694.
Phosphatidate => 1,2-Diacyl-sn-glycerol. Phosphatidate + H2O <=> 1,2-Diacyl-sn-glycerol + Orthophosphate (R02239, EC 3.1.3.4). Catalysed by phosphatidate phosphatase LPIN: 111442427, 111444402, 111454451, 111462636, 111463371; diacylglycerol diphosphate phosphatase / phosphatidate phosphatase: 111444783, 111449379, 111449467, 111457457, 111458200, 111458341, 111458350.
1,2-Diacyl-sn-glycerol => Phosphatidate. ATP + 1,2-Diacyl-sn-glycerol <=> ADP + Phosphatidate (R02240, EC 2.7.1.107). Catalysed by diacylglycerol kinase (ATP): 111429914, 111431571, 111435973, 111436187, 111444111, 111449011, 111452543.
Phosphatidylcholine => Choline phosphate + 1,2-Diacyl-sn-glycerol. Phosphatidylcholine + H2O <=> 1,2-Diacyl-sn-glycerol + Choline phosphate (R01312, EC 3.1.4.3). Catalysed by phospholipase C: 111429704, 111436442, 111451863, 111461642, 111464383.
Phosphatidylcholine => 1-Acyl-sn-glycero-3-phosphocholine. Phosphatidylcholine + H2O <=> 1-Acyl-sn-glycero-3-phosphocholine + Fatty acid (R01315, EC 3.1.1.4). Catalysed by secretory phospholipase A2: 111438456; TAG lipase / steryl ester hydrolase / phospholipase A2 / LPA acyltransferase: 111432479, 111439408.
1-Acyl-sn-glycero-3-phosphocholine => Phosphatidylcholine. Acyl-CoA + 1-Acyl-sn-glycero-3-phosphocholine <=> CoA + Phosphatidylcholine (R01318, EC 2.3.1.23). Catalysed by lysophosphatidylcholine acyltransferase / lyso-PAF acetyltransferase: 111431872, 111447995, 111453967, 111462616; lysophospholipid acyltransferase: 111438713, 111446492.
Phosphatidylcholine => 2-Acyl-sn-glycero-3-phosphocholine. Phosphatidylcholine + H2O <=> 2-Acyl-sn-glycero-3-phosphocholine + Fatty acid (R01316, EC 3.1.1.32). Catalysed by phospholipase A1: 111453348, 111461138; phospholipase A1: 111439951, 111457122.
sn-Glycero-3-phosphocholine => sn-Glycerol 3-phosphate + Choline. sn-Glycero-3-phosphocholine + H2O <=> Choline + sn-Glycerol 3-phosphate (R01030, EC 3.1.4.46). Catalysed by glycerophosphoryl diester phosphodiesterase: 111431326, 111457059; glycerophosphodiester phosphodiesterase: 111435313, 111439169, 111442177.
sn-Glycerol 3-phosphate <=> Glycerone phosphate. sn-Glycerol 3-phosphate + NAD+ <=> Glycerone phosphate + NADH + H+ (R00842, EC 1.1.1.8). Catalysed by glycerol-3-phosphate dehydrogenase (NAD+): 111430266, 111435526, 111445463, 111447365.
1-Acyl-sn-glycerol 3-phosphate => Phosphatidate. Phosphatidate + CoA <=> 1-Acyl-sn-glycerol 3-phosphate + Acyl-CoA (R02241, EC 2.3.1.51). Catalysed by 1-acyl-sn-glycerol-3-phosphate acyltransferase: 111432783, 111455408; lysocardiolipin and lysophospholipid acyltransferase: 111437804, 111453977, 111462559; lysophospholipid acyltransferase: 111438713, 111446492; lysophosphatidic acid acyltransferase / lysophosphatidylinositol acyltransferase: 111434628, 111442191, 111452810; TAG lipase / steryl ester hydrolase / phospholipase A2 / LPA acyltransferase: 111432479, 111439408.
sn-Glycerol 3-phosphate <=> Glycerone phosphate. sn-Glycerol 3-phosphate + FAD <=> Glycerone phosphate + FADH2 (R00848, EC 1.1.5.3). Catalysed by glycerol-3-phosphate dehydrogenase: 111445631, 111457894.
sn-Glycerol 3-phosphate => 1-Acyl-sn-glycerol 3-phosphate. sn-Glycerol 3-phosphate + Acyl-CoA <=> 1-Acyl-sn-glycerol 3-phosphate + CoA (R00851, EC 2.3.1.15). Catalysed by glycerol-3-phosphate O-acyltransferase: ATS1;2 (111437394), ATS1;1 (111464113); glycerol-3-phosphate O-acyltransferase 3/4: 111435115, 111455336; glycerol-3-phosphate acyltransferase: 111437075, 111442466, 111453476, 111455332, 111455913, 111458202, 111460384, 111461154.
CDP-glycerol => sn-Glycerol 3-phosphate. CDP-glycerol + H2O <=> CMP + sn-Glycerol 3-phosphate (R00855, EC 3.6.1.16). Catalysed by manganese-dependent ADP-ribose/CDP-alcohol diphosphatase: 111431448.
Acyl-CoA + sn-Glycerol 3-phosphate => 2-Acyl-sn-glycerol 3-phosphate. sn-Glycerol 3-phosphate + Acyl-CoA <=> 2-Acyl-sn-glycerol 3-phosphate + CoA (R06872, EC 2.3.1.198). Catalysed by glycerol-3-phosphate acyltransferase: 111437075, 111442466, 111453476, 111455332, 111455913, 111458202, 111460384, 111461154.
Phosphatidylserine => 2-Acyl-sn-glycero-3-phosphoserine. Phosphatidylserine + H2O <=> 2-Acyl-sn-glycero-3-phosphoserine + Fatty acid (R04034, EC 3.1.1.32). Catalysed by phospholipase A1: 111453348, 111461138; phospholipase A1: 111439951, 111457122.
2-Acyl-sn-glycero-3-phosphocholine => sn-Glycero-3-phosphocholine. 2-Acyl-sn-glycero-3-phosphocholine + H2O <=> sn-Glycero-3-phosphocholine + Fatty acid (R02747, EC 3.1.1.5). Catalysed by lysophospholipase II: 111432778, 111452875, 111453958, 111457909, 111461683, 111462433.
Phosphatidylethanolamine => Phosphatidate. Phosphatidylethanolamine + H2O <=> Ethanolamine + Phosphatidate (R02051, EC 3.1.4.4). Catalysed by phospholipase D1/2: 111433653, 111436843, 111444679, 111450778, 111452112, 111452246, 111453284, 111460106, 111460234, 111462349, 111462553, 111464180, 111464312; phospholipase D3/4: 111442694.
Phosphatidylethanolamine => Ethanolamine phosphate + 1,2-Diacyl-sn-glycerol. Phosphatidylethanolamine + H2O <=> 1,2-Diacyl-sn-glycerol + Ethanolamine phosphate (R02052, EC 3.1.4.3, 3.1.4.62). Catalysed by phospholipase C: 111429704, 111436442, 111451863, 111461642, 111464383; ceramide phosphoethanolamine synthase / phosphatidylethanolamine phospholipase C: 111438144.
Ethanolamine phosphate => N-Methylethanolamine phosphate. S-Adenosyl-L-methionine + Ethanolamine phosphate <=> S-Adenosyl-L-homocysteine + N-Methylethanolamine phosphate (R02037, EC 2.1.1.103). Catalysed by phosphoethanolamine N-methyltransferase: 111431339, 111432905, 111457159.
N-Methylethanolamine phosphate => Phosphodimethylethanolamine. S-Adenosyl-L-methionine + N-Methylethanolamine phosphate <=> S-Adenosyl-L-homocysteine + Phosphodimethylethanolamine (R06868, EC 2.1.1.103). Catalysed by phosphoethanolamine N-methyltransferase: 111431339, 111432905, 111457159.
Phosphodimethylethanolamine => Choline phosphate. S-Adenosyl-L-methionine + Phosphodimethylethanolamine <=> S-Adenosyl-L-homocysteine + Choline phosphate (R06869, EC 2.1.1.103). Catalysed by phosphoethanolamine N-methyltransferase: 111431339, 111432905, 111457159.
Phosphatidylethanolamine => 1-Acyl-sn-glycero-3-phosphoethanolamine. Phosphatidylethanolamine + H2O <=> 1-Acyl-sn-glycero-3-phosphoethanolamine + Fatty acid (R02053, EC 3.1.1.4). Catalysed by secretory phospholipase A2: 111438456; TAG lipase / steryl ester hydrolase / phospholipase A2 / LPA acyltransferase: 111432479, 111439408.
sn-Glycero-3-phosphoethanolamine => Ethanolamine + sn-Glycerol 3-phosphate. sn-Glycero-3-phosphoethanolamine + H2O <=> Ethanolamine + sn-Glycerol 3-phosphate (R01470, EC 3.1.4.46). Catalysed by glycerophosphoryl diester phosphodiesterase: 111431326, 111457059; glycerophosphodiester phosphodiesterase: 111435313, 111439169, 111442177.
1-Acyl-sn-glycero-3-phosphoethanolamine => Phosphatidylethanolamine. Phosphatidylethanolamine + CoA <=> 1-Acyl-sn-glycero-3-phosphoethanolamine + Acyl-CoA (R04480, EC 2.3.1.23). Catalysed by lysophospholipid acyltransferase: 111438713, 111446492.
Phosphatidylethanolamine => 2-Acyl-sn-glycero-3-phosphoethanolamine. Phosphatidylethanolamine + H2O <=> 2-Acyl-sn-glycero-3-phosphoethanolamine + Fatty acid (R02054, EC 3.1.1.32). Catalysed by phospholipase A1: 111453348, 111461138; phospholipase A1: 111439951, 111457122.
2-Acyl-sn-glycero-3-phosphoethanolamine => sn-Glycero-3-phosphoethanolamine. 2-Acyl-sn-glycero-3-phosphoethanolamine + H2O <=> Fatty acid + sn-Glycero-3-phosphoethanolamine (R03417, EC 3.1.1.5). Catalysed by lysophospholipase II: 111432778, 111452875, 111453958, 111457909, 111461683, 111462433.
Phosphatidylethanolamine => Phosphatidylserine. Phosphatidylethanolamine + L-Serine <=> Phosphatidylserine + Ethanolamine (R07376, EC 2.7.8.29). Catalysed by phosphatidylserine synthase 2: 111445439, 111449822, 111458312, 111464375.
CDP-diacylglycerol => Phosphatidylglycerophosphate. CDP-diacylglycerol + sn-Glycerol 3-phosphate <=> CMP + Phosphatidylglycerophosphate (R01801, EC 2.7.8.5). Catalysed by CDP-diacylglycerol---glycerol-3-phosphate 3-phosphatidyltransferase: 111447779, 111458898.
Phosphatidylglycerophosphate => Phosphatidylglycerol. Phosphatidylglycerophosphate + H2O <=> Phosphatidylglycerol + Orthophosphate (R02029, EC 3.1.3.27). Catalysed by phosphatidylglycerophosphatase: 111437079, 111455008.
Phosphatidylglycerol => 1,2-Diacyl-sn-glycerol + 1,2-Diacyl-sn-glycerol. Phosphatidylglycerol + H2O <=> 1,2-Diacyl-sn-glycerol + sn-Glycerol 3-phosphate (R02027, EC 3.1.4.3). Catalysed by phospholipase C: 111429704, 111436442, 111451863, 111461642, 111464383.
CDP-diacylglycerol + Phosphatidylglycerol => Cardiolipin. Phosphatidylglycerol + CDP-diacylglycerol <=> Cardiolipin + CMP (R02030, EC 2.7.8.41). Catalysed by cardiolipin synthase (CMP-forming): 111453367.
Monolysocardiolipin => Cardiolipin. Acyl-CoA + Monolysocardiolipin <=> CoA + Cardiolipin (R09037, EC 2.3.1.-). Catalysed by monolysocardiolipin acyltransferase: 111431222, 111440999; lysocardiolipin and lysophospholipid acyltransferase: 111437804, 111453977, 111462559.
CDP-diacylglycerol => 1-Phosphatidyl-D-myo-inositol. CDP-diacylglycerol + myo-Inositol <=> CMP + 1-Phosphatidyl-D-myo-inositol (R01802, EC 2.7.8.11). Catalysed by CDP-diacylglycerol--inositol 3-phosphatidyltransferase: 111448451, 111451514.
1-Acylglycerophosphoinositol => 1-Phosphatidyl-D-myo-inositol. Acyl-CoA + 1-Acylglycerophosphoinositol <=> CoA + 1-Phosphatidyl-D-myo-inositol (R09034, EC 2.3.1.-). Catalysed by lysocardiolipin and lysophospholipid acyltransferase: 111437804, 111453977, 111462559; lysophospholipid acyltransferase: 111438713, 111446492; lysophosphatidic acid acyltransferase / lysophosphatidylinositol acyltransferase: 111434628, 111442191, 111452810.
1-Acyl-sn-glycero-3-phosphoserine => Phosphatidylserine. Acyl-CoA + 1-Acyl-sn-glycero-3-phosphoserine <=> CoA + Phosphatidylserine (R09035, EC 2.3.1.-). Catalysed by lysophospholipid acyltransferase: 111438713, 111446492.
1-Acyl-sn-glycero-3-phosphoglycerol => Phosphatidylglycerol. Acyl-CoA + 1-Acyl-sn-glycero-3-phosphoglycerol <=> CoA + Phosphatidylglycerol (R09036, EC 2.3.1.-). Catalysed by lysophosphatidylcholine acyltransferase / lyso-PAF acetyltransferase: 111431872, 111447995, 111453967, 111462616; lysocardiolipin and lysophospholipid acyltransferase: 111437804, 111453977, 111462559; lysophospholipid acyltransferase: 111438713, 111446492.
L-Serine => Ethanolamine. L-Serine <=> Ethanolamine + CO2 (R12757, EC 4.1.1.-). Catalysed by serine decarboxylase: 111445240, 111458212.

Compounds on the reference map, across all species:
Acyl-CoA; L-Serine; Acetaldehyde; sn-Glycerol 3-phosphate; Glycerone phosphate; Choline; Phosphatidylcholine; Ethanolamine; CDP-diacylglycerol; CDP-choline; Phosphatidylglycerol; Ethanolamine phosphate; Phosphatidylethanolamine; Phosphatidate; CDP-glycerol; CDP-ethanolamine; Choline phosphate; sn-Glycerol 1-phosphate; 1,2-Diacyl-sn-glycerol; sn-Glycero-3-phosphocholine; 1-Acyl-sn-glycerol 3-phosphate; 1-Phosphatidyl-D-myo-inositol; N-Methylethanolamine phosphate; sn-Glycero-3-phosphoethanolamine; Phosphatidyl-N-methylethanolamine; Acetylcholine; Phosphatidylserine; Acylglycerone phosphate; 1-Acylglycerophosphoinositol; L-Serine-phosphoethanolamine; Phosphatidylglycerophosphate; 2-Acyl-sn-glycerol 3-phosphate; 1-Acyl-sn-glycero-3-phosphocholine; 2-Acyl-sn-glycero-3-phosphocholine; Phosphatidyl-N-dimethylethanolamine; 1-Acyl-sn-glycero-3-phosphoethanolamine; 3-(O-Geranylgeranyl)-sn-glycerol 1-phosphate; 2,3-Bis-(O-geranylgeranyl)-sn-glycerol 1-phosphate; 2-Acyl-sn-glycero-3-phosphoethanolamine; 2-Acyl-sn-glycero-3-phosphoserine; Aminoacyl-phosphatidylglycerol; Cardiolipin; Triethanolamine; Diethanolamine; Phosphodimethylethanolamine; CDP-2,3-bis-(O-geranylgeranyl)-sn-glycerol; 1-Acyl-sn-glycero-3-phosphoserine; 1-Acyl-sn-glycero-3-phosphoglycerol; Monolysocardiolipin; Diacylglycerylhomoserine; Diacylglyceryl-N,N,N-trimethylhomoserine; 2,3-Bis-(O-geranylgeranyl)-sn-glycero-1-phospho-L-serine; 2,3-Bis-(O-phytanyl)-sn-glycerol 1-phosphate; Heptaprenylglyceryl phosphate; Heptaprenylglycerol; Diacetylheptaprenylglycerol

Modules complete in this genome:
Phosphatidylethanolamine (PE) biosynthesis, ethanolamine => PE (M00092)

Related pathways:
Glycolysis / Gluconeogenesis; Glycine, serine and threonine metabolism; Glycerolipid metabolism; Inositol phosphate metabolism; Glycosylphosphatidylinositol (GPI)-anchor biosynthesis; Ether lipid metabolism; Pyruvate metabolism
